Glycerolipid metabolism - Paenibacillus naphthalenovorans
KEGG pathway pnp00561
Organism: Paenibacillus naphthalenovorans (Prokaryotes > Bacteria > Bacilli > Paenibacillus)
Projected from a reference pathway through KEGG orthologs, so not all of it need apply to this organism.
Class: Metabolism > Lipid metabolism

Reactions
* 1-Acyl-sn-glycerol 3-phosphate => Phosphatidate. Phosphatidate + CoA <=> 1-Acyl-sn-glycerol 3-phosphate + Acyl-CoA (R02241, EC 2.3.1.51). Catalysed by 1-acyl-sn-glycerol-3-phosphate acyltransferase: IJ22_23310.
* Glycerol => sn-Glycerol 3-phosphate. ATP + Glycerol <=> ADP + sn-Glycerol 3-phosphate (R00847, EC 2.7.1.30). Catalysed by glycerol kinase: IJ22_37670, IJ22_49670.
* Acyl phosphate + sn-Glycerol 3-phosphate => 1-Acyl-sn-glycerol 3-phosphate. Acyl phosphate + sn-Glycerol 3-phosphate <=> 1-Acyl-sn-glycerol 3-phosphate + Orthophosphate (R12241, EC 2.3.1.275). Catalysed by acyl phosphate:glycerol-3-phosphate acyltransferase: IJ22_23240.
* 1,2-Diacyl-sn-glycerol => Phosphatidate. ATP + 1,2-Diacyl-sn-glycerol <=> ADP + Phosphatidate (R02240, EC 2.7.1.107). Catalysed by diacylglycerol kinase (ATP): IJ22_09320; diacylglycerol kinase (ATP): IJ22_50910.
* 1,2-Diacyl-sn-glycerol => 3-D-Glucosyl-1,2-diacylglycerol. UDP-glucose + 1,2-Diacyl-sn-glycerol <=> UDP + 3-D-Glucosyl-1,2-diacylglycerol (R02689, EC 2.4.1.315). Catalysed by processive 1,2-diacylglycerol beta-glucosyltransferase: IJ22_19840, IJ22_37410, IJ22_39630.
* 3-D-Glucosyl-1,2-diacylglycerol => Diglucosyldiacylglycerol. 3-D-Glucosyl-1,2-diacylglycerol + UDP-glucose <=> Diglucosyldiacylglycerol + UDP (R04377, EC 2.4.1.315). Catalysed by processive 1,2-diacylglycerol beta-glucosyltransferase: IJ22_19840, IJ22_37410, IJ22_39630.
* Digalactosyl-diacylglycerol => 1,2-Diacyl-3-beta-D-galactosyl-sn-glycerol. Digalactosyl-diacylglycerol + H2O <=> 1,2-Diacyl-3-beta-D-galactosyl-sn-glycerol + D-Galactose (R04470, EC 3.2.1.22). Catalysed by alpha-galactosidase: IJ22_46670.
* Glycerone => Glycerone phosphate. Phosphoenolpyruvate + Glycerone <=> Pyruvate + Glycerone phosphate (R01012, EC 2.7.1.121). Catalysed by phosphoenolpyruvate---glycerone phosphotransferase subunit DhaK: IJ22_29820; phosphoenolpyruvate---glycerone phosphotransferase subunit DhaL: IJ22_29810.
* D-Glyceraldehyde <=> D-Glycerate. D-Glyceraldehyde + NAD+ + H2O <=> D-Glycerate + NADH + H+ (R01752, EC 1.2.1.3). Catalysed by aldehyde dehydrogenase (NAD+): IJ22_51480.
* D-Glycerate => 2-Phospho-D-glycerate. D-Glycerate + ATP <=> 2-Phospho-D-glycerate + ADP (R08572, EC 2.7.1.165). Catalysed by glycerate 2-kinase: IJ22_04580.
* Acyl-[acyl-carrier protein] => Acyl phosphate. Acyl-[acyl-carrier protein] + Orthophosphate <=> Acyl phosphate + Acyl-carrier protein (R12240, EC 2.3.1.274). Catalysed by phosphate acyltransferase: IJ22_12130.
